Organism: Actinidia chinensis
Source: MapMan bin assignment (PLAZA 5.0)

Scaffold component (3):
Actinidia07702, Actinidia16707, Actinidia33698

Core adapter component (1):
Actinidia07464

COP10-DET1 module (2):
Actinidia07537, Actinidia30428

Substrate adaptor activities (14):
Actinidia10366, Actinidia24623, Actinidia24072, Actinidia02331, Actinidia25390, Actinidia14362, Actinidia30809, Actinidia21481, Actinidia09688, Actinidia26878, Actinidia37559, Actinidia10794, Actinidia04215, Actinidia30118

MapMan bin: Protein homeostasis > ubiquitin-proteasome system > ubiquitin-fold protein conjugation > Cullin-based ubiquitylation complexes > CUL4-DDB1 E3 ubiquitin ligase complexes
Identifier: 19.2.2.8.3
Parent bin: Protein homeostasis > ubiquitin-proteasome system > ubiquitin-fold protein conjugation > Cullin-based ubiquitylation complexes
Child terms with annotated genes: Protein homeostasis > ubiquitin-proteasome system > ubiquitin-fold protein conjugation > Cullin-based ubiquitylation complexes > CUL4-DDB1 E3 ubiquitin ligase complexes > scaffold component CUL4 (3); Protein homeostasis > ubiquitin-proteasome system > ubiquitin-fold protein conjugation > Cullin-based ubiquitylation complexes > CUL4-DDB1 E3 ubiquitin ligase complexes > core adapter component DDB1 (1); Protein homeostasis > ubiquitin-proteasome system > ubiquitin-fold protein conjugation > Cullin-based ubiquitylation complexes > CUL4-DDB1 E3 ubiquitin ligase complexes > COP10-DET1 module (2); Protein homeostasis > ubiquitin-proteasome system > ubiquitin-fold protein conjugation > Cullin-based ubiquitylation complexes > CUL4-DDB1 E3 ubiquitin ligase complexes > substrate adaptor activities (14)
